fructose 2,6-bisphosphate biosynthesis

Organism: Zea mays Ki3
Source: MaizeGDB_E2P2_Ki3 E2P2 pathway table (computationally predicted pathway/genome database)

Reaction steps:
1. H2O + β-D-fructose 2,6-bisphosphate => phosphate + β-D-fructofuranose 6-phosphate (EC 3.1.3.46; 3.1.3.46-RXN)
   enzyme: fructose-2,6-bisphosphate 2-phosphatase, encoded by Zm00029ab013920
   follows step 2
2. β-D-fructofuranose 6-phosphate + ATP => H+ + β-D-fructose 2,6-bisphosphate + ADP (EC 2.7.1.105; 6-PHOSPHOFRUCTO-2-KINASE-RXN)
   enzyme: 6-phosphofructo-2-kinase, encoded by Zm00029ab013920, Zm00029ab295820

Genes (2): Zm00029ab013920, Zm00029ab295820

Identifier: PWY66-423
Pathway class: Metabolic Regulator Biosynthesis
Evidence in the reference record: computational

Summary (from the reference record of this pathway):
General Background Fructose-2,6-bisphosphate is a potent allosteric regulator with dual simultaneous functions. It is an activator of phosphofructokinase and an inhibitor of fructose-1,6-bisphosphatase, the key rate-limiting enzymes of glycolysis and gluconeogenesis, respectively [PMID 1657152, 8393580, 7574501]. In plants β-D-fructose 2,6-bisphosphate is a key regulator of primary carbohydrate metabolism in photosynthetic tissues [PMID 10899575]. An increased concentration of intracellular β-D-fructose 2,6-bisphosphate increases glycolytic flux, while at low concentrations of the metabolite, there is a net increase in gluconeogenic flux [PMID 12379646]. The metabolic role of β-D-fructose 2,6-bisphosphate has great potential for therapeutic intervention in type II diabetes [PMID 11165514]. About this Pathway Mammals and plants have bifunctional 6-phosphofructo-2-kinase/fructose-2,6-bisphosphatases (PFK/FBPases) that catalyze both the synthesis and degradation of β-D-fructose 2,6-bisphosphate due to two independent catalytic domains in a single polypeptide chain. The kinase domain is localized within the amino-terminal part of the enzyme, and the bisphosphatase domain is in the carboxy-terminal region [PMID 16839880].TIGAR, a novel p53-inducible protein, only catalyzes the dephosphorylation of β-D-fructose 2,6-bisphosphate. In fungi two different enzymes catalyze the two functions. It has been suggested that the primary role of the enzyme is protection against oxidative stress [PMID 16839880]. It increases flux through gluconeogenesis, which increases the isomerization of β-D-fructofuranose 6-phosphate to D-glucopyranose 6-phosphate. The latter metabolite is diverted into the pentose phosphate pathway resulting in the generation of NADPH required for glutathione-peroxide redox reactions and glutathione-glutaredoxin redox reactions and production of glutathione, an important anti-oxidant.
